N(7)-methylguanine-tRNA biosynthesis in Corallococcus sicarius

Class: tRNA modification. Proteins placed by automatic annotation (unreviewed entries).

Member: tRNA (guanine(46)-N(7))-methyltransferase (EC 2.1.1.33). Genes: trmB (D7X12_33190, A0A3A8MVM1)
  guanosine(46) in tRNA + S-adenosyl-L-methionine = N(7)-methylguanosine(46) in tRNA + S-adenosyl-L-homocysteine [RHEA:42708]
